One subsystem of EMBL GEMs Burkholderia gladioli ATCC 10248, a genome-scale metabolic model of Burkholderia gladioli ATCC 10248: 19 reactions and 27 genes.
The model file names no subsystems; reactions are grouped by the subsystem or pathway that their identifiers have in BiGG, VMH, KEGG or MetaCyc, so a group may be only a fragment of its pathway.

- H2O + (S)-3-Hydroxyisobutyryl-CoA -> CoA + H+ + 3-Hydroxy-2-methylpropanoate in the cytosol. 3-hydroxyisobutyryl-CoA hydrolase (EC 3.1.2.4), encoded by WP_036055596.1.
- NAD+ + 3-Hydroxy-2-methylpropanoate -> H+ + NADH + (S)-Methylmalonate semialdehyde in the cytosol. 3-hydroxyisobutyrate dehydrogenase (EC 1.1.1.35), encoded by WP_036040212.1 or WP_036051995.1.
- H+ + 2 Pyruvate -> (S)-2-Acetolactate + CO2 in the cytosol. Acetolactate synthase (EC 2.2.1.6), encoded by ilvN and JKG63_RS13940.
- (R)-2,3-Dihydroxy-3-methylbutanoate + NADP+ <-> (S)-2-Acetolactate + H+ + NADPH in the cytosol. Ketol-acid reductoisomerase (2,3-dihydroxy-3-methylbutanoate) (EC 1.1.1.86), encoded by ilvC.
- O2 + 2 Isobutyryl-CoA -> 2 H2O + 2 2-Methylprop-2-enoyl-CoA in the cytosol. Acyl CoA dehydrogenase  isobutyryl CoA (EC 1.3.99.2), encoded by WP_036055637.1 or WP_042285104.1.
- (R)-2,3-Dihydroxy-3-methylbutanoate -> 3-Methyl-2-oxobutanoate + H2O in the cytosol. Dihydroxy-acid dehydratase (2,3-dihydroxy-3-methylbutanoate) (EC 4.2.1.9), encoded by WP_013690118.1 or JKG63_RS00410 or WP_036049545.1 or WP_036051223.1 or WP_036057395.1.
- 3-Methyl-2-oxobutanoate + Acetyl-CoA + H2O -> 3-Carboxy-3-hydroxy-4-methylpentanoate + CoA + H+ in the cytosol. 2-isopropylmalate synthase (EC 2.3.3.13), encoded by JKG63_RS13915 or WP_025097017.1.
- 2-Isopropylmaleate + H2O <-> 3-Carboxy-3-hydroxy-4-methylpentanoate in the cytosol. 2-isopropylmalate hydratase (EC 4.2.1.33), encoded by WP_036056036.1 or (leuD and leuC) or (WP_036056036.1 and WP_036056039.1).
- 2-Oxoglutarate + L-Valine <-> 3-Methyl-2-oxobutanoate + L-Glutamate in the cytosol. Valine transaminase (EC 2.6.1.6), encoded by WP_036054572.1 or WP_036057002.1.
- 2-Oxoglutarate + L-Isoleucine <-> (S)-3-Methyl-2-oxopentanoate + L-Glutamate in the cytosol. Isoleucine transaminase (EC 2.6.1.42), encoded by WP_036054572.1 or WP_036057002.1.
- 2-Oxoglutarate + L-Leucine <-> 4-Methyl-2-oxopentanoate + L-Glutamate in the cytosol. Leucine transaminase (EC 2.6.1.67), encoded by WP_036054572.1.
- 4-Methyl-2-oxopentanoate + L-Glutamate -> 2-Oxoglutarate + L-Leucine in the cytosol. Leucine transaminase (irreversible) (EC 2.6.1.67), encoded by JKG63_RS24695 or WP_036057002.1.
- 3-Carboxy-2-hydroxy-4-methylpentanoate + NAD+ -> 3-Carboxy-4-methyl-2-oxopentanoate + H+ + NADH in the cytosol. 3-isopropylmalate dehydrogenase (EC 1.1.1.85), encoded by WP_036055913.1.
- 3-Carboxy-4-methyl-2-oxopentanoate + H+ -> 4-Methyl-2-oxopentanoate + CO2 in the cytosol. 2-Oxo-4-methyl-3-carboxypentanoate decarboxylation (EC 1.1.1.85), spontaneous (no gene).
- 3-Carboxy-2-hydroxy-4-methylpentanoate <-> 2-Isopropylmaleate + H2O in the cytosol. 3-isopropylmalate dehydratase (EC 4.2.1.33), encoded by WP_036056036.1 or (leuD and leuC) or (WP_036056036.1 and WP_036056039.1).
- L-Threonine -> 2-Oxobutanoate + Ammonium in the cytosol. L-threonine deaminase (EC 4.3.1.19), encoded by WP_036051177.1 or WP_036054180.1 or WP_036055491.1 or WP_042286273.1.
- 2-Oxobutanoate + H+ + Pyruvate -> (S)-2-Aceto-2-hydroxybutanoate + CO2 in the cytosol. 2-aceto-2-hydroxybutanoate synthase (EC 2.2.1.6), encoded by ilvN and JKG63_RS13940.
- (S)-2-Aceto-2-hydroxybutanoate + H+ + NADPH <-> (R)-2,3-Dihydroxy-3-methylpentanoate + NADP+ in the cytosol. Ketol-acid reductoisomerase (2-Acetolactate) (EC 1.1.1.86), encoded by ilvC.
- (R)-2,3-Dihydroxy-3-methylpentanoate -> (S)-3-Methyl-2-oxopentanoate + H2O in the cytosol. Dihydroxy-acid dehydratase (2,3-dihydroxy-3-methylpentanoate) (EC 4.2.1.9), encoded by WP_013690118.1 or JKG63_RS00410 or WP_036049545.1 or WP_036051223.1 or WP_036057395.1.

Subsystem: Valine, leucine, and isoleucine metabolism